Two-component system - Chromobacterium rhizoryzae
KEGG pathway crz02020
Organism: Chromobacterium rhizoryzae (Prokaryotes > Bacteria > Betaproteobacteria > Chromobacterium)
Derived from the reference map by orthology, which does not show that the pathway is active here.
Class: Environmental Information Processing > Signal transduction

Interactions and regulation (reference wiring, genes placed by orthology)
  Orthophosphate is linked to phoR (relation type not given).
  phoR activates phoB by phosphorylation.
  phoB induces expression of D1345_14475 [ALP]/D1345_14480 [ALP].
  Nitrate/Nitrite is linked to D1345_05880 [narX] (relation type not given).
  D1345_05880 [narX] activates D1345_05885 [narL] by phosphorylation.
  D1345_05885 [narL] represses expression of D1345_15105 [frdA], D1345_15100 [frdB], D1345_15095 [frdC] and frdD.
  D1345_05885 [narL] induces expression of D1345_05845 [narG], narH, narJ and narI.
  Potassium cation is linked to D1345_22790 [envZ] (relation type not given).
  D1345_22790 [envZ] activates ompR by phosphorylation.
  D-Glucose 6-phosphate is linked to D1345_06035 [uhpC] (relation type not given).
  rstB/D1345_20185 [rstB] activates rstA by phosphorylation.
  creC activates creB by phosphorylation.
  D-Glucose is linked to D1345_07090 [rcsC]/D1345_23135 [rcsC]/D1345_23140 [rcsC] (relation type not given).
  L-Noradrenaline/L-Adrenaline activates D1345_19530 [qseC]/D1345_00295 [qseC].
  D1345_19530 [qseC]/D1345_00295 [qseC] activates D1345_19535 [qseB]/D1345_00290 [qseB] by phosphorylation.
  D1345_19535 [qseB]/D1345_00290 [qseB] induces expression of D1345_12770 [fliC] group (D1345_12770 [fliC], D1345_11985 [fliC], D1345_18275 [fliC], D1345_18280 [fliC]), D1345_17800 [fliA]/D1345_15170 [fliA] and motA/D1345_17805 [motA].
  Potassium cation activates D1345_05895 [kdpD].
  D1345_05895 [kdpD] activates kdpE by phosphorylation.
  kdpE induces expression of kdpA, kdpB and kdpC.
  D1345_05025 [tctE] activates D1345_05030 [tctD] by phosphorylation.
  D1345_08140 [glnD] activates D1345_12235 [glnB].
  D1345_12235 [glnB] activates D1345_16590 [glnL].
  D1345_16590 [glnL] activates ntrC by phosphorylation.
  ntrC induces expression of D1345_07685 [glnA] group (D1345_07685 [glnA], D1345_08360 [glnA], D1345_13435 [glnA], D1345_16520 [glnA], D1345_01395 [glnA]).
  Nitrogen is linked to D1345_16590 [glnL] and D1345_01590 [ntrY] (relation type not given).
  D1345_01590 [ntrY] activates D1345_01595 [ntrX] by phosphorylation.
  Succinate/(S)-Malate/L-Aspartate is linked to D1345_13860 [dctB] (relation type not given).
  D1345_13860 [dctB] activates D1345_13865 [dctD] by phosphorylation.
  D1345_13865 [dctD] induces expression of D1345_03485 [dctA].
  D1345_22845 [pilS] activates the complex of D1345_22840 [pilR] + D1345_04315 [rpoN] by phosphorylation.
  The complex of D1345_22840 [pilR] + D1345_04315 [rpoN] induces expression of D1345_01825 [pilA]/D1345_01830 [pilA].
  L-Noradrenaline/L-Adrenaline is linked to D1345_19530 [qseC]/D1345_00295 [qseC] (relation type not given).
  D1345_19530 [qseC]/D1345_00295 [qseC] indirectly activates D1345_01785 [glrK].
  D1345_01785 [glrK] activates the complex of D1345_01775 [glrR] + D1345_04315 [rpoN] by phosphorylation.
  The complex of D1345_04890 [cheA] group (D1345_04890 [cheA], D1345_04935 [cheA], D1345_11260 [cheA], D1345_18525 [cheA]) + D1345_13410 [aer] group (D1345_13410 [aer], D1345_02120 [mcp], D1345_02135 [mcp], D1345_05320 [mcp], D1345_07430 [mcp], D1345_03850 [mcp], D1345_04055 [mcp], D1345_08975 [mcp], D1345_09665 [mcp], D1345_10705 [mcp], D1345_13395 [mcp], D1345_11235 [mcp], D1345_11255 [mcp], D1345_11270 [mcp], D1345_11275 [mcp], D1345_11285 [mcp], D1345_11300 [mcp], D1345_11305 [mcp], D1345_11970 [mcp], D1345_16065 [mcp], D1345_17710 [mcp], D1345_11660 [mcp], D1345_22270 [mcp], D1345_15055 [mcp], D1345_15115 [mcp], D1345_20985 [mcp], D1345_21640 [mcp], D1345_22600 [mcp], D1345_18530 [mcp], D1345_18540 [mcp], D1345_19500 [mcp], D1345_01400 [mcp], D1345_02295 [mcp], D1345_04945 [mcp]) + D1345_04940 [cheW]/D1345_11250 [cheW]/D1345_18535 [cheW] activates cheY group (cheY, D1345_04930 [cheY], D1345_12845 [cheY], D1345_18515 [cheY]), D1345_11240 [cheB] group (D1345_11240 [cheB], D1345_13110 [cheB], D1345_04955 [cheB], D1345_18550 [cheB]) and D1345_04905 [cheV]/D1345_04910 [cheV] by phosphorylation.
  D1345_11240 [cheB] group inhibits D1345_13410 [aer] group by demethylation.
  D1345_11245 [cheR]/D1345_03560 [cheR]/D1345_04950 [cheR] activates D1345_13410 [aer] group by methylation.
  D1345_10200 [dctR] induces expression of D1345_02690 [dctP], D1345_02685 [dctQ] and D1345_02680 [dctM].
  D1345_23430 [algZ] activates D1345_00915 [algR] by phosphorylation.
  D1345_04315 [rpoN] induces expression of D1345_04915 [flrB].
  D1345_04915 [flrB] activates D1345_13105 [flrC] by phosphorylation.
  D1345_19515 [regB] activates D1345_19510 [regA] by phosphorylation.
  D1345_19510 [regA] induces expression of D1345_22010 [CYC], petA, D1345_19170 [CYTB], D1345_19165 [CYC1], ccoN, ccoO, D1345_03955 [ccoQ], ccoP, D1345_17730 [cydA] and D1345_17725 [cydB].
  D1345_04925 [hsbR]/D1345_10345 [hsbR] inhibits D1345_04920 [hsbA] by phosphorylation.
  D1345_04920 [hsbA] inhibits flgM.
  flgM inhibits D1345_17800 [fliA]/D1345_15170 [fliA].

Genes
  phoR (D1345_21225): phosphate regulon sensor histidine kinase PhoR [K07636; EC 2.7.13.3]
  phoB (D1345_21230): phosphate regulon transcriptional regulatory protein PhoB [K07657]
  D1345_14475: alkaline phosphatase [K01077; EC 3.1.3.1]
  D1345_14480: alkaline phosphatase [K01077; EC 3.1.3.1]
  D1345_12580: alkaline phosphatase [K01113; EC 3.1.3.1]
  D1345_01490: metallophosphatase [K01113; EC 3.1.3.1]
  pstS (D1345_18000): phosphate ABC transporter substrate-binding protein PstS [K02040]
  D1345_22790: HAMP domain-containing protein [K07638; EC 2.7.13.3]
  ompR (D1345_22795): two-component system response regulator OmpR [K07659]
  rstB (D1345_18195): two-component system sensor histidine kinase RstB [K07639; EC 2.7.13.3]
  D1345_20185: sensor histidine kinase [K07639; EC 2.7.13.3]
  rstA (D1345_18190): two-component system response regulator RstA [K07661]
  D1345_06765: DegQ family serine endoprotease [K04771; EC 3.4.21.107]
  D1345_08440: DegQ family serine endoprotease [K04771; EC 3.4.21.107]
  creC (D1345_10215): two-component system sensor histidine kinase CreC [K07641; EC 2.7.13.3]
  creB (D1345_10210): two-component system response regulator CreB [K07663]
  mdtA (D1345_08620): MdtA/MuxA family multidrug efflux RND transporter periplasmic adaptor subunit [K07799]
  mdtB (D1345_08615): MdtB/MuxB family multidrug efflux RND transporter permease subunit [K07788]
  D1345_08610: multidrug efflux RND transporter permease subunit [K07789]
  D1345_19530: two-component sensor histidine kinase [K07645; EC 2.7.13.3]
  D1345_00295: HAMP domain-containing protein [K07645; EC 2.7.13.3]
  D1345_19535: response regulator [K07666]
  D1345_00290: response regulator [K07666]
  D1345_12770: Lateral flagellin [K02406]
  D1345_11985: flagellin FliC [K02406]
  D1345_18275: flagellin FliC [K02406]
  D1345_18280: flagellin FliC [K02406]
  D1345_17800: RNA polymerase sigma factor FliA [K02405]
  D1345_15170: RNA polymerase sigma factor FliA [K02405]
  motA (D1345_07790): flagellar motor stator protein MotA [K02556]
  D1345_17805: flagellar motor protein [K02556]
  motA (D1345_13190): flagellar motor stator protein MotA [K02556]
  motA (D1345_15165): flagellar motor stator protein MotA [K02556]
  D1345_05895: sensor histidine kinase KdpD [K07646; EC 2.7.13.3]
  kdpE (D1345_05890): two-component system response regulator KdpE [K07667]
  kdpA (D1345_05910): potassium-transporting ATPase subunit KdpA [K01546]
  kdpB (D1345_05905): K(+)-transporting ATPase subunit B [K01547; EC 7.2.2.6]
  kdpC (D1345_05900): potassium-transporting ATPase subunit KdpC [K01548]
  D1345_05025: sensor histidine kinase [K07649; EC 2.7.13.3]
  D1345_05030: DNA-binding response regulator [K07774]
  D1345_21080: heme A synthase [K02259; EC 1.17.99.9]
  dnaA (D1345_00005): chromosomal replication initiator protein DnaA [K02313]
  D1345_11845: D-alanyl-D-alanine dipeptidase [K08641; EC 3.4.13.22]
  D1345_04980: D-Ala-D-Ala dipeptidase [K08641; EC 3.4.13.22]
  D1345_15110: anaerobic C4-dicarboxylate transporter [K07792]
  D1345_23430: sensor histidine kinase [K08082; EC 2.7.13.3]
  D1345_00915: DNA-binding response regulator [K08083]
  D1345_05880: HAMP domain-containing protein [K07673; EC 2.7.13.3]
  D1345_05885: DNA-binding response regulator [K07684]
  D1345_05845: nitrate reductase subunit alpha [K00370; EC 1.7.5.1, 1.7.99.-]
  narH (D1345_05850): nitrate reductase subunit beta [K00371; EC 1.7.5.1, 1.7.99.-]
  narI (D1345_05860): respiratory nitrate reductase subunit gamma [K00374; EC 1.7.5.1, 1.7.99.-]
  narJ (D1345_05855): nitrate reductase molybdenum cofactor assembly chaperone [K00373]
  D1345_15105: fumarate reductase (quinol) flavoprotein subunit [K00244; EC 1.3.5.1]
  D1345_15100: succinate dehydrogenase/fumarate reductase iron-sulfur subunit [K00245; EC 1.3.5.1]
  D1345_15095: fumarate reductase subunit C [K00246]
  frdD (D1345_15090): fumarate reductase subunit FrdD [K00247]
  D1345_06035: MFS transporter [K07783]
  D1345_07090: response regulator [K07677; EC 2.7.13.3]
  D1345_23135: sensor histidine kinase [K07677; EC 2.7.13.3]
  D1345_23140: response regulator [K07677; EC 2.7.13.3]
  D1345_07095: response regulator [K07687]
  D1345_23130: DNA-binding response regulator [K07687]
  D1345_20255: DNA-binding response regulator [K07687]
  D1345_12675: response regulator [K07679; EC 2.7.13.3]
  D1345_20375: response regulator [K07679; EC 2.7.13.3]
  D1345_12560: beta-lactamase [K01467; EC 3.5.2.6]
  D1345_13165: molecular chaperone [K07346]
  D1345_00140: fimbrial biogenesis outer membrane usher protein [K07347]
  D1345_23085: fimbrial biogenesis outer membrane usher protein [K07347]
  D1345_08140: [protein-PII] uridylyltransferase [K00990; EC 2.7.7.59]
  D1345_12235: P-II family nitrogen regulator [K04751]
  D1345_16590: PAS domain-containing sensor histidine kinase [K07708; EC 2.7.13.3]
  ntrC (D1345_16595): nitrogen regulation protein NR(I) [K07712]
  D1345_07685: glutamine synthetase [K01915; EC 6.3.1.2]
  D1345_08360: glutamine synthetase [K01915; EC 6.3.1.2]
  D1345_13435: glutamine synthetase [K01915; EC 6.3.1.2]
  D1345_16520: glutamate--ammonia ligase [K01915; EC 6.3.1.2]
  D1345_01395: glutamine synthetase [K01915; EC 6.3.1.2]
  D1345_01590: HAMP domain-containing protein [K13598; EC 2.7.13.3]
  D1345_01595: sigma-54-dependent Fis family transcriptional regulator [K13599]
  D1345_08250: acetyl-CoA C-acetyltransferase [K00626; EC 2.3.1.9]
  D1345_09640: acetyl-CoA C-acyltransferase [K00626; EC 2.3.1.9]
  D1345_13860: sensor histidine kinase [K10125; EC 2.7.13.3]
  D1345_13865: sigma-54-dependent Fis family transcriptional regulator [K10126]
  D1345_03485: dicarboxylate/amino acid:cation symporter [K11103]
  D1345_22845: two-component sensor histidine kinase [K02668; EC 2.7.13.3]
  D1345_22840: sigma-54-dependent Fis family transcriptional regulator [K02667]
  D1345_04315: RNA polymerase factor sigma-54 [K03092]
  D1345_01825: prepilin-type N-terminal cleavage/methylation domain-containing protein [K02650]
  D1345_01830: prepilin-type N-terminal cleavage/methylation domain-containing protein [K02650]
  D1345_01785: sensor histidine kinase [K07711; EC 2.7.13.3]
  D1345_01775: response regulator [K07715]
  D1345_11245: protein-glutamate O-methyltransferase CheR [K00575; EC 2.1.1.80]
  D1345_03560: chemotaxis protein CheR [K00575; EC 2.1.1.80]
  D1345_04950: methyltransferase domain-containing protein [K00575; EC 2.1.1.80]
  D1345_02120: methyl-accepting chemotaxis protein [K03406]
  D1345_02135: methyl-accepting chemotaxis protein [K03406]
  D1345_05320: methyl-accepting chemotaxis protein [K03406]
  D1345_07430: methyl-accepting chemotaxis protein [K03406]
  D1345_03850: methyl-accepting chemotaxis protein [K03406]
  D1345_04055: HAMP domain-containing protein [K03406]
  D1345_08975: methyl-accepting chemotaxis protein [K03406]
  D1345_09665: methyl-accepting chemotaxis protein [K03406]
  D1345_10705: methyl-accepting chemotaxis protein [K03406]
  D1345_13395: PAS domain S-box protein [K03406]
  D1345_11235: methyl-accepting chemotaxis protein [K03406]
  D1345_11255: methyl-accepting chemotaxis protein [K03406]
  D1345_11270: methyl-accepting chemotaxis protein [K03406]
  D1345_11275: methyl-accepting chemotaxis protein [K03406]
  D1345_11285: methyl-accepting chemotaxis protein [K03406]
  D1345_11300: methyl-accepting chemotaxis protein [K03406]
  D1345_11305: methyl-accepting chemotaxis protein [K03406]
  D1345_11970: methyl-accepting chemotaxis protein [K03406]
  D1345_16065: hypothetical protein [K03406]
  D1345_17710: methyl-accepting chemotaxis protein [K03406]
  D1345_11660: methyl-accepting chemotaxis protein [K03406]
  D1345_22270: methyl-accepting chemotaxis protein [K03406]
  D1345_15055: methyl-accepting chemotaxis protein [K03406]
  D1345_15115: PAS domain S-box protein [K03406]
  D1345_20985: methyl-accepting chemotaxis protein [K03406]
  D1345_21640: methyl-accepting chemotaxis protein [K03406]
  D1345_22600: methyl-accepting chemotaxis protein [K03406]
  D1345_18530: methyl-accepting chemotaxis protein [K03406]
  D1345_18540: hypothetical protein [K03406]
  D1345_19500: methyl-accepting chemotaxis protein [K03406]
  D1345_01400: methyl-accepting chemotaxis protein [K03406]
  D1345_02295: methyl-accepting chemotaxis protein [K03406]
  D1345_04945: methyl-accepting chemotaxis protein [K03406]
  D1345_13410: PAS domain S-box protein [K03776]
  D1345_04940: chemotaxis protein CheW [K03408]
  D1345_11250: purine-binding chemotaxis protein CheW [K03408]
  D1345_18535: purine-binding chemotaxis protein CheW [K03408]
  D1345_04890: chemotaxis protein CheA [K03407; EC 2.7.13.3]
  D1345_04935: chemotaxis protein CheA [K03407; EC 2.7.13.3]
  D1345_11260: chemotaxis protein CheA [K03407; EC 2.7.13.3]
  D1345_18525: chemotaxis protein CheA [K03407; EC 2.7.13.3]
  cheY (D1345_04900): chemotaxis protein CheY [K03413]
  D1345_04930: response regulator [K03413]
  D1345_12845: response regulator [K03413]
  D1345_18515: response regulator [K03413]
  D1345_11240: chemotaxis response regulator protein-glutamate methylesterase [K03412; EC 3.1.1.61, 3.5.1.44]
  D1345_13110: chemotaxis protein CheB [K03412; EC 3.1.1.61, 3.5.1.44]
  D1345_04955: chemotaxis response regulator protein-glutamate methylesterase [K03412; EC 3.1.1.61, 3.5.1.44]
  D1345_18550: chemotaxis response regulator protein-glutamate methylesterase [K03412; EC 3.1.1.61, 3.5.1.44]
  D1345_04905: chemotaxis signal transduction protein CheV [K03415]
  D1345_04910: chemotaxis protein CheV [K03415]
  D1345_10200: DNA-binding response regulator [K11712]
  D1345_02690: DctP family TRAP transporter solute-binding subunit [K11688]
  D1345_02685: TRAP transporter small permease [K11689]
  D1345_02680: TRAP transporter large permease subunit [K11690]
  D1345_04915: sensor histidine kinase [K10942; EC 2.7.13.3]
  D1345_13105: sigma-54-dependent Fis family transcriptional regulator [K10943]
  D1345_01015: amino acid ABC transporter ATP-binding protein [K10004; EC 7.4.2.1]
  D1345_01010: ABC transporter permease subunit [K10002]
  D1345_01005: amino acid ABC transporter permease [K10003]
  D1345_01000: glutamate/aspartate ABC transporter substrate-binding protein [K10001]
  D1345_15155: Crp/Fnr family transcriptional regulator [K10914]
  D1345_02105: glutaminase [K01425; EC 3.5.1.2]
  D1345_19515: sensor histidine kinase [K15011; EC 2.7.13.3]
  D1345_19510: response regulator [K15012]
  petA (D1345_19175): ubiquinol-cytochrome c reductase iron-sulfur subunit [K00411; EC 7.1.1.8]
  D1345_19170: cytochrome b [K00412]
  D1345_19165: cytochrome c1 [K00413]
  D1345_22010: cytochrome C biogenesis protein CcsA [K08738]
  ccoN (D1345_03965): cytochrome-c oxidase, cbb3-type subunit I [K00404; EC 7.1.1.9]
  ccoO (D1345_03960): cytochrome-c oxidase, cbb3-type subunit II [K00405]
  D1345_03955: CcoQ/FixQ family Cbb3-type cytochrome c oxidase assembly chaperone [K00407]
  ccoP (D1345_03950): cytochrome-c oxidase, cbb3-type subunit III [K00406]
  D1345_17730: cytochrome ubiquinol oxidase subunit I [K00425; EC 7.1.1.7]
  D1345_17725: cytochrome d ubiquinol oxidase subunit II [K00426; EC 7.1.1.7]
  D1345_02930: type I secretion system [K12340]
  D1345_13115: low molecular weight phosphotyrosine protein phosphatase [K25307; EC 3.1.3.48]
  neuC (D1345_23665): UDP-N-acetylglucosamine 2-epimerase (hydrolyzing) [K01791; EC 5.1.3.14]
  D1345_13120: hybrid sensor histidine kinase/response regulator [K20974; EC 2.7.13.3]
  D1345_20245: sensor histidine kinase [K20974; EC 2.7.13.3]
  D1345_04925: hypothetical protein [K20977]
  D1345_10345: fused response regulator/phosphatase [K20977]
  D1345_04920: anti-sigma factor antagonist [K20978]
  flgM (D1345_15150): flagellar biosynthesis anti-sigma factor FlgM [K02398]
  flgM (D1345_18615): flagellar biosynthesis anti-sigma factor FlgM [K02398]
